Clusters of the STRING functional association network
Organism: Oryctolagus cuniculus

Cholesterol biosynthesis, and Fatty acid hydroxylase: LBR, SIGMAR1, AS3MT, HMGCS1, MSMO1, CYP51A1, PYROXD2, DHCR24, LOC100343510, SC5D, FAXDC2, MVK, EBP, PMVK, ERG28, CCDC160, SDR42E1, HMGCR, LOC100356345, LOC100346274, FDFT1, FDPS, TM7SF2, ENSOCUP00000036740, LSS, NSDHL, ENSOCUP00000043385, WDR97, IDI2, ENSOCUP00000045772, CYP39A1, GGPS1, SQLE
Cholesterol biosynthesis, and Fatty acid hydroxylase: LBR, SIGMAR1, AS3MT, HMGCS1, MSMO1, CYP51A1, DHCR24, LOC100343510, SC5D, FAXDC2, MVK, EBP, PMVK, ERG28, CCDC160, SDR42E1, HMGCR, LOC100346274, FDFT1, FDPS, TM7SF2, LSS, NSDHL, IDI2, CYP39A1, GGPS1, SQLE
Cholesterol biosynthesis: HMGCS1, MSMO1, CYP51A1, DHCR24, LOC100343510, SC5D, MVK, EBP, PMVK, HMGCR, LOC100346274, FDFT1, FDPS, TM7SF2, LSS, NSDHL, GGPS1, SQLE
Steroid biosynthesis: HMGCS1, MSMO1, CYP51A1, DHCR24, SC5D, EBP, HMGCR, FDFT1, TM7SF2, LSS, NSDHL, SQLE
Steroid biosynthesis: MSMO1, CYP51A1, FDFT1, LSS, NSDHL, SQLE
Isopentenyl diphosphate biosynthetic process, mevalonate pathway, and Geranyltranstransferase activity: LOC100343510, MVK, PMVK, LOC100346274, FDPS, GGPS1
Mixed, incl. Sterol reductase, conserved site, and Cell death in response to hydrogen peroxide: LBR, SIGMAR1, FAXDC2, ERG28, SDR42E1
Quinone biosynthetic process: PDSS1, COQ2, COQ5, COQ4, ADCK1, G1THF1_RABIT, COQ10A, ADCK2, TMEM11, COQ7, COQ3, COQ8A, COQ6, COQ8B, PDSS2
Quinone biosynthetic process: PDSS1, COQ2, COQ5, COQ4, G1THF1_RABIT, COQ7, COQ3, COQ8A, COQ6, PDSS2
Ubiquinone biosynthesis complex: COQ5, COQ4, COQ7, COQ3, COQ6
Terpenoid backbone biosynthesis: NUS1, FNTB, ZMPSTE24, G1U6L5_RABIT, RCE1, ICMT, DHDDS
Pyrimidine metabolism, and Purine nucleoside monophosphate biosynthetic process: XDH, DCK, TYMP, GMPS, ADCY10, AMPD3, DGUOK, ENTPD4, DCTD, UCKL1, PNP, PDE3A, PDE3B, UCK2, ADK, CMPK2, DCTPP1, ADA, ENTPD3, GDA, CMPK1, ENTPD1, ENPP3, UPP1, ENTPD6, CDA, PDE1A, GMPR, UPRT, G1TGN8_RABIT, HPRT1, AMPD1, CANT1, AMPD2, ADSS2, NT5C, UPP2, AK6-2, PDE8B, LOC100356535, IMPDH1, NT5E, LOC100338666, PDE7A, PDE8A, NT5C3A, PDE1B, ENTPD5, ADSL, PDE1C, ENTPD8, ENPP1, NT5C2
Purine metabolism: GMPS, ADCY10, AMPD3, ENTPD4, PDE3A, PDE3B, ENTPD3, ENTPD1, ENPP3, ENTPD6, PDE1A, GMPR, G1TGN8_RABIT, HPRT1, AMPD1, CANT1, AMPD2, ADSS2, AK6-2, PDE8B, LOC100356535, IMPDH1, NT5E, LOC100338666, PDE7A, PDE8A, PDE1B, ENTPD5, ADSL, PDE1C, ENTPD8, ENPP1
Uridine-diphosphatase activity, and Purine ribonucleoside monophosphate biosynthetic process: GMPS, AMPD3, ENTPD4, ENTPD3, ENTPD1, ENPP3, ENTPD6, GMPR, G1TGN8_RABIT, HPRT1, AMPD1, CANT1, AMPD2, ADSS2, LOC100356535, IMPDH1, NT5E, ENTPD5, ADSL, ENTPD8, ENPP1
Mixed, incl. AMP deaminase, and dTTP diphosphatase activity: AMPD3, ENTPD3, ENTPD1, ENPP3, AMPD1, AMPD2, ADSS2, LOC100356535, NT5E, ADSL, ENPP1
AMP deaminase, and Adenylosuccinate synthetase: AMPD3, AMPD1, AMPD2, ADSS2, ADSL
dTTP diphosphatase activity, and ADP catabolic process: ENTPD3, ENTPD1, ENPP3, NT5E, ENPP1
Uridine-diphosphatase activity, and GMP biosynthesis: GMPS, ENTPD4, ENTPD6, GMPR, G1TGN8_RABIT, HPRT1, CANT1, IMPDH1, ENTPD5, ENTPD8
GMP biosynthesis, and GMP reductase: GMPS, GMPR, G1TGN8_RABIT, HPRT1, IMPDH1
Uridine-diphosphatase activity: ENTPD4, ENTPD6, CANT1, ENTPD5, ENTPD8
Cam-PDE 1 activation, and cAMP catabolic process: ADCY10, PDE1A, AK6-2, PDE8B, PDE8A, PDE1B, PDE1C
Deoxyribonucleoside monophosphate metabolic process, and UMP biosynthetic process: XDH, DCK, TYMP, DGUOK, DCTD, UCKL1, PNP, UCK2, ADK, CMPK2, DCTPP1, ADA, GDA, CMPK1, UPP1, CDA, UPRT, NT5C, UPP2, NT5C3A, NT5C2
Pyrimidine nucleoside monophosphate metabolic process, and CMP kinase activity: DCK, TYMP, DGUOK, DCTD, UCKL1, UCK2, CMPK2, DCTPP1, CMPK1, UPP1, CDA, UPRT, NT5C, UPP2, NT5C3A, NT5C2
CMP kinase activity, and IMP 5-nucleotidase activity: DCK, DCTD, CMPK2, CMPK1, NT5C, NT5C2
UMP salvage, and Regulation of gastric motility: TYMP, UCKL1, UCK2, UPP1, CDA, UPRT, UPP2
Purine deoxyribonucleoside catabolic process: XDH, PNP, ADK, ADA, GDA
Nucleoside diphosphate kinase activity, and Deoxyribonucleotide biosynthetic process: NME6, HDDC3, CTPS2, TPK1, ITPA, DTYMK, G1SQD7_RABIT, AK9, NUDT2, NME7, THTPA, AK4, AK3, AK7, RRM1, LOC100356016, AK8, NME4, AK5, GUK1, NME1, NME2, DUT, RRM2B, AK1, ENSOCUP00000041459, AK2
Nucleoside diphosphate kinase activity, and Deoxyribonucleotide biosynthetic process: NME6, HDDC3, CTPS2, ITPA, DTYMK, G1SQD7_RABIT, AK9, NUDT2, NME7, AK3, AK7, RRM1, LOC100356016, NME4, AK5, GUK1, NME1, NME2, DUT, RRM2B, ENSOCUP00000041459, AK2
UTP metabolic process, and Deoxyribonucleotide biosynthetic process: NME6, HDDC3, CTPS2, ITPA, DTYMK, NUDT2, NME7, AK3, RRM1, LOC100356016, NME4, GUK1, NME1, NME2, DUT, RRM2B
Nucleotide metabolism, and CTP synthase: NME6, CTPS2, ITPA, NUDT2, LOC100356016
Ribonucleoside-diphosphate reductase activity, and UTP metabolic process: HDDC3, NME7, AK3, RRM1, GUK1, NME2, RRM2B
AMP phosphorylation, and Adenylate kinase: G1SQD7_RABIT, AK9, AK7, AK5, ENSOCUP00000041459
Thiamine metabolism: TPK1, THTPA, AK4, AK8, AK1
Thymidine kinase activity, and Tetrahydrofolylpolyglutamate metabolic process: DHFR, TYMS, TK2, GGH, FPGS, TK1
N6-mAMP deaminase activity, and Haloacid dehalogenase-like hydrolase: HDHD3, HDHD5, G1T8Z7_RABIT, G1U0F9_RABIT, MSANTD3
Cyclic nucleotide metabolic process, and PKA activation in glucagon signalling: THAP1, PDE4A, ADCY8, ADCY4, ADCY7, GNG8, G1SLG9_RABIT, GUCY1A1, GUCY1A2, GNAL, NPR2, NPPA, ADCY9, PDE11A, PRKG2, ADCY2, PDE5A, NPR3, CALM1, PRKAR2B, NPPC, ADCY5, ADCY3, PRKAR1A, AKAP1, CAMK2A, G1TFP9_RABIT, NPPB, CAMK4, ADCY1, NPR1, AKAP5, RAPGEF3, PDE2A, PRKAR2A, ACTL9, PRKAR1B, GUCY1B1, THAP6, PDE4B, PDE10A, PRKG1, PDE4D, PDE7B, LOC103350800, ENSOCUP00000034675, AKAP10, ADCY6, ENSOCUP00000042326, PRKACB, ENSOCUP00000043943, PDE9A, GNAS
PKA activation, and cAMP catabolic process: THAP1, PDE4A, ADCY8, ADCY4, ADCY7, GNG8, GNAL, ADCY9, ADCY2, CALM1, PRKAR2B, ADCY5, ADCY3, PRKAR1A, AKAP1, CAMK2A, CAMK4, ADCY1, AKAP5, RAPGEF3, PRKAR2A, PRKAR1B, THAP6, PDE4B, PDE10A, PDE4D, PDE7B, LOC103350800, ENSOCUP00000034675, AKAP10, ADCY6, ENSOCUP00000042326, PRKACB, ENSOCUP00000043943, GNAS
cAMP metabolic process, and G-protein alpha subunit, group S: PDE4A, ADCY8, ADCY4, ADCY7, GNG8, GNAL, ADCY9, ADCY2, CALM1, ADCY5, ADCY3, CAMK2A, CAMK4, ADCY1, RAPGEF3, PDE4B, PDE10A, PDE4D, PDE7B, ADCY6, GNAS
Mixed, incl. Adenylate cyclase activating pathway, and Negative regulation of relaxation of cardiac muscle: PDE4A, ADCY8, ADCY4, GNG8, GNAL, ADCY9, ADCY2, CALM1, ADCY5, ADCY3, CAMK2A, CAMK4, RAPGEF3, PDE4B, PDE4D, ADCY6, GNAS
Adenylate cyclase, and G-protein alpha subunit, group S: ADCY8, ADCY4, ADCY9, ADCY3, RAPGEF3, ADCY6, GNAS
